A KEGG organism pathway
Organism: Limnochorda pilosa (Prokaryotes > Bacteria > other Bacillota > Limnochorda)
Genes are placed on KEGG's reference pathway by orthology. The organism may not use every step.

## Genes
LIP_2075: hypothetical protein [K12373; EC 3.2.1.52]
LIP_1181: alpha-mannosidase [K01191; EC 3.2.1.24]

This pathway is Other glycan degradation - Limnochorda pilosa.
KEGG pathway lpil00511
Class: Metabolism > Glycan biosynthesis and metabolism
